One subsystem of Gut microbiome atlas model msp_2054, a genome-scale metabolic model of unclassified Ruminococcaceae (metagenomic species pangenome msp_2054): 5 reactions.
The model file names no subsystems; reactions are grouped by the subsystem or pathway that their identifiers have in BiGG, VMH, KEGG or MetaCyc, so a group may be only a fragment of its pathway.

1. 1,2-Dichloroethane halidohydrolase, EC 3.8.1.5
   H2O + Dutch liquid <-> H+ + Cl- + 2-Chloroethanol  (cytosol)

2. trans-1,3-Dichloropropene chlorohydrolase, EC 3.8.1.5
   H2O + trans-1,3-Dichloropropene <-> H+ + Cl- + trans-3-Chloro-2-propene-1-ol  (cytosol)

3. cis-1,3-Dichloropropene chlorohydrolase, EC 3.8.1.5
   H2O + cis-1,3-Dichloropropene <-> H+ + Cl- + cis-3-Chloro-2-propene-1-ol  (cytosol)

4. cis-3-Chloro-2-propene-1-ol:NAD+ oxidoreductase, EC 1.1.1.1
   NAD + cis-3-Chloro-2-propene-1-ol <-> NADH + H+ + cis-3-Chloroallyl aldehyde  (cytosol)

5. trans-3-Chloro-2-propene-1-ol:NAD+ oxidoreductase, EC 1.1.1.1
   NAD + trans-3-Chloro-2-propene-1-ol <-> NADH + H+ + 3-Chloroallyl aldehyde  (cytosol)

Subsystem: Chloroalkane and chloroalkene degradation